One subsystem of Haecon_GEMv03_fromWorm (haecon-GEM), a genome-scale metabolic model of Haemonchus contortus: 20 reactions and 6 genes.

reaction | equation | compartment | EC | gene rule | PMID
MAR04768 | 6 H+ + uroporphyrin III ⇌ uroporphyrinogen III | cytosol | - | - | 11281297
MAR04769 | 6 H+ + uroporphyrin I ⇌ uroporphyrinogen III | cytosol | - | - | 11281297
Uroporphyrinogen-III carboxy-lyase | 4 H+ + uroporphyrinogen III → 4 CO2 + coproporphyrinogen III | cytosol | 4.1.1.37 | - | -
MAR04770 | coproporphyrin III + 6 H+ ⇌ coproporphyrinogen III | cytosol | - | - | 11281297
Coproporphyrinogen:oxygen oxidoreductase(decarboxylating) | coproporphyrinogen III + 2 H+ + O2 → 2 CO2 + 2 H2O + protoporphyrinogen IX | cytosol | 1.3.3.3 | - | 11248690, 16176984, 16239244
Protoporphyrinogen Oxidase (Aerobic) | 1.5 O2 + protoporphyrinogen IX → 3 H2O + protoporphyrin | cytosol | - | - | 21749716
Ferrochelatase, Cytosol | Fe2+ + protoporphyrin → 2 H+ + heme | cytosol | - | - | 21749716
MAR09717 | globin + heme → hemoglobin | cytosol | - | - | -
MAR20091 | farnesyl-PP + H2O + heme → PPi + Fe(II)-heme o | cytosol | 2.5.1.-, 2.5.1.141 | V3C99_012881 | -
MAR04771 | H2O + uroporphyrinogen I ⇌ hydroxymethylbilane | cytosol | - | - | -
Hydroxymethylbilane hydro-lyase(cyclizing) | hydroxymethylbilane → H2O + uroporphyrinogen III | cytosol | 4.2.1.75 | - | 3138984, 6466301, 7092213
MAR04773 | coproporphyrin I + 6 H+ ⇌ coproporphyrinogen I | cytosol | - | - | 11281297
Ferrochelatase, Mitochondrial | Fe2+ + protoporphyrin → 2 H+ + heme | mitochondria | 4.99.1.1 | V3C99_006404 | 7983009, 11175906, 11215517, 11853551, 11947230, 1624416, 182145, 2310748, 3196293, 3702737, 406931, 6425295, 7309736, 8818224, 9712849, 9808757
Cytochrome c apocytochrome-c-lyase | apocytochrome-C + heme → cytochrome-C | mitochondria | 4.4.1.17 | V3C99_010484 | -
MAR20090 | H2O + heme + farnesyl-PP → PPi + Fe(II)-heme o | mitochondria | 2.5.1.-, 2.5.1.141 | V3C99_012881 | -
MAR20092 | H2O + farnesyl-PP + heme → PPi + Fe(II)-heme o | nucleus | 2.5.1.-, 2.5.1.141 | V3C99_012881 | -
5-aminolevulinate hydro-lyase (adding 5-aminolevulinate and cyclizing | 2 5-aminolevulinate → H+ + 2 H2O + porphobilinogen | cytosol | 4.2.1.24 | - | 15144063, 2394940
porphobilinogen:(4-[2-carboxyethyl]-3-[carboxymethyl]pyrrol-2-yl)methyltransferase (hydrolysing) | H2O + 4 porphobilinogen → 4 H+ + hydroxymethylbilane + 4 NH3 | cytosol | 2.5.1.61 | - | 1418238
Fe(II):oxygen oxidoreductase | 4 Fe2+ + 4 H+ + O2 → 4 Fe3+ + 2 H2O | extracellular | 1.16.3.1 | V3C99_006284 or V3C99_011252 | 16405854, 2154449, 9162052, 9722559
MAR06395 | ascorbate + 2 Fe3+ → dehydroascorbic acid + 2 Fe2+ + 2 H+ | extracellular | 1.-.-.- | V3C99_003056 | -

Genes: V3C99_006284, V3C99_011252, V3C99_010484, V3C99_003056, V3C99_006404, V3C99_012881

Subsystem: Porphyrin metabolism